Pathway: Glycolysis / Gluconeogenesis - Limihaloglobus sulfuriphilus
KEGG pathway pbas00010
Organism: Limihaloglobus sulfuriphilus (Prokaryotes > Bacteria > Planctomycetota > Limihaloglobus)
Derived from the reference map by orthology, which does not show that the pathway is active here.
Only part of this genome's gene assignments is listed here.
Class: Metabolism > Carbohydrate metabolism

Glycolysis is the process of converting glucose into pyruvate and generating small amounts of ATP (energy) and NADH (reducing power). It is a central pathway that produces important precursor metabolites: six-carbon compounds of glucose-6P and fructose-6P and three-carbon compounds of glycerone-P, glyceraldehyde-3P, glycerate-3P, phosphoenolpyruvate, and pyruvate. Acetyl-CoA, another important precursor metabolite, is produced by oxidative decarboxylation of pyruvate. When the enzyme genes of this pathway are examined in completely sequenced genomes, the reaction steps of three-carbon compounds from glycerone-P to pyruvate form a conserved core module, which is found in almost all organisms and which sometimes contains operon structures in bacterial genomes. Gluconeogenesis is a synthesis pathway of glucose from noncarbohydrate precursors. It is essentially a reversal of glycolysis with minor variations of alternative paths.

Pyruvate oxidation, pyruvate => acetyl-CoA (module M00307, complete in this genome):
Step 1: Pyruvate + Thiamin diphosphate => 2-(alpha-Hydroxyethyl)thiamine diphosphate. Pyruvate + Thiamin diphosphate <=> 2-(alpha-Hydroxyethyl)thiamine diphosphate + CO2 (R00014, EC 1.2.4.1). Catalysed by pyruvate dehydrogenase E1 component subunit alpha: acoA_1 (SMSP2_00113); pyruvate dehydrogenase E1 component subunit beta: bfmBAB (SMSP2_00114).
Step 2: 2-(alpha-Hydroxyethyl)thiamine diphosphate + Enzyme N6-(lipoyl)lysine <=> [Dihydrolipoyllysine-residue acetyltransferase] S-acetyldihydrolipoyllysine + Thiamin diphosphate (R03270, EC 1.2.4.1). Catalysed by pyruvate dehydrogenase E1 component subunit alpha: acoA_1; pyruvate dehydrogenase E1 component subunit beta: bfmBAB.
Step 3: [Dihydrolipoyllysine-residue acetyltransferase] S-acetyldihydrolipoyllysine <=> Acetyl-CoA + Enzyme N6-(dihydrolipoyl)lysine. Acetyl-CoA + Enzyme N6-(dihydrolipoyl)lysine <=> CoA + [Dihydrolipoyllysine-residue acetyltransferase] S-acetyldihydrolipoyllysine (R02569, EC 2.3.1.12). Catalysed by pyruvate dehydrogenase E2 component (dihydrolipoyllysine-residue acetyltransferase): pdhC (SMSP2_00115), odhB (SMSP2_02971).
  Alternative to steps 1-3: Pyruvate => Acetyl-CoA. Pyruvate + CoA + NAD+ <=> Acetyl-CoA + CO2 + NADH + H+ (R00209, EC 1.2.1.104). Catalysed by pyruvate dehydrogenase E1 component subunit alpha: acoA_1; pyruvate dehydrogenase E1 component subunit beta: bfmBAB; dihydrolipoyl dehydrogenase: lpd (SMSP2_01524), SMSP2_02974; pyruvate dehydrogenase E2 component (dihydrolipoyllysine-residue acetyltransferase): pdhC, odhB. Alternatively: 2 Reduced ferredoxin + Acetyl-CoA + CO2 + 2 H+ <=> 2 Oxidized ferredoxin + Pyruvate + CoA (R01196, EC 1.2.7.1). Catalysed by pyruvate-ferredoxin/flavodoxin oxidoreductase: nifJ (SMSP2_02702). Alternatively: Pyruvate + CoA + Oxidized flavodoxin <=> Acetyl-CoA + CO2 + Reduced flavodoxin (R10866, EC 1.2.8.1). Catalysed by pyruvate-ferredoxin/flavodoxin oxidoreductase: nifJ.
Step 4: Enzyme N6-(dihydrolipoyl)lysine <=> Enzyme N6-(lipoyl)lysine. Enzyme N6-(dihydrolipoyl)lysine + NAD+ <=> Enzyme N6-(lipoyl)lysine + NADH + H+ (R07618, EC 1.8.1.4). Catalysed by dihydrolipoyl dehydrogenase: lpd, SMSP2_02974.

Glycolysis (Embden-Meyerhof pathway), glucose => pyruvate (module M00001, partly present):
Step 1: alpha-D-Glucose => alpha-D-Glucose 6-phosphate. ATP + alpha-D-Glucose <=> ADP + alpha-D-Glucose 6-phosphate (R01786, EC 2.7.1.2). Catalysed by glucokinase: glk (SMSP2_02807); glucokinase: glcK (SMSP2_00336).
Step 2: alpha-D-Glucose 6-phosphate <=> D-Fructose 6-phosphate (R13199, EC 5.3.1.9). Catalysed by glucose-6-phosphate isomerase: pgi_1 (SMSP2_01907), pgi_2 (SMSP2_02299).
Step 3: D-Fructose 6-phosphate => D-Fructose 1,6-bisphosphate. ATP + D-Fructose 6-phosphate <=> ADP + D-Fructose 1,6-bisphosphate (R00756, EC 2.7.1.11). Catalysed by 6-phosphofructokinase 1: pfp_1 (SMSP2_00302); ATP-dependent phosphofructokinase / diphosphate-dependent phosphofructokinase: pfp_2 (SMSP2_00337), pfp_3 (SMSP2_01429).
Step 4: D-Fructose 1,6-bisphosphate <=> Glycerone phosphate + D-Glyceraldehyde 3-phosphate (R01068, EC 4.1.2.13). Catalysed by fructose-bisphosphate aldolase, class II: fda (SMSP2_00629); fructose-bisphosphate aldolase, class I: fbaB (SMSP2_01727).
Step 5: Glycerone phosphate <=> D-Glyceraldehyde 3-phosphate. D-Glyceraldehyde 3-phosphate <=> Glycerone phosphate (R01015, EC 5.3.1.1). Catalysed by triosephosphate isomerase (TIM): tpiA (SMSP2_00497).
Step 6: D-Glyceraldehyde 3-phosphate <=> 3-Phospho-D-glyceroyl phosphate. D-Glyceraldehyde 3-phosphate + Orthophosphate + NAD+ <=> 3-Phospho-D-glyceroyl phosphate + NADH + H+ (R01061, EC 1.2.1.12). Catalysed by glyceraldehyde 3-phosphate dehydrogenase (phosphorylating): gap (SMSP2_02906).
Step 7: 3-Phospho-D-glyceroyl phosphate <=> 3-Phospho-D-glycerate. Reaction R01512.
Step 8: 3-Phospho-D-glycerate <=> 2-Phospho-D-glycerate. 2-Phospho-D-glycerate <=> 3-Phospho-D-glycerate (R01518, EC 5.4.2.12). Catalysed by 2,3-bisphosphoglycerate-independent phosphoglycerate mutase: gpmI (SMSP2_01256); 2,3-bisphosphoglycerate-independent phosphoglycerate mutase: SMSP2_01670.
Step 9: 2-Phospho-D-glycerate <=> Phosphoenolpyruvate. 2-Phospho-D-glycerate <=> Phosphoenolpyruvate + H2O (R00658, EC 4.2.1.11). Catalysed by enolase 1/2/3: eno (SMSP2_02611).
Step 10: Phosphoenolpyruvate => Pyruvate. Reaction R00200.

Gluconeogenesis, oxaloacetate => fructose-6P (module M00003, partly present):
Step 1: Oxaloacetate => Phosphoenolpyruvate. GTP + Oxaloacetate <=> GDP + Phosphoenolpyruvate + CO2 (R00431, EC 4.1.1.32). Catalysed by phosphoenolpyruvate carboxykinase (GTP): pckG (SMSP2_00814). Alternatively: ITP + Oxaloacetate <=> IDP + Phosphoenolpyruvate + CO2 (R00726, EC 4.1.1.32). Catalysed by phosphoenolpyruvate carboxykinase (GTP): pckG.
Step 2: Phosphoenolpyruvate <=> 2-Phospho-D-glycerate. Reaction R00658 (eno), as in step 9 of module M00001.
Step 3: 2-Phospho-D-glycerate <=> 3-Phospho-D-glycerate. Reaction R01518 (gpmI, SMSP2_01670), as in step 8 of module M00001.
Step 4: 3-Phospho-D-glycerate <=> 3-Phospho-D-glyceroyl phosphate. Reaction R01512.
Step 5: 3-Phospho-D-glyceroyl phosphate <=> D-Glyceraldehyde 3-phosphate. Reaction R01061 (gap), as in step 6 of module M00001.
Step 6: D-Glyceraldehyde 3-phosphate <=> Glycerone phosphate. Reaction R01015 (tpiA), as in step 5 of module M00001.
Step 7: Glycerone phosphate + D-Glyceraldehyde 3-phosphate <=> D-Fructose 1,6-bisphosphate. Reaction R01068 (fda, fbaB), as in step 4 of module M00001.
Step 8: D-Fructose 1,6-bisphosphate => D-Fructose 6-phosphate. Reaction R00762.

Further reactions:
  alpha-D-Glucose <=> beta-D-Glucose (R01602, EC 5.1.3.3). Catalysed by aldose 1-epimerase: mro (SMSP2_01004).
  beta-D-Glucose => beta-D-Glucose 6-phosphate. ATP + beta-D-Glucose <=> ADP + beta-D-Glucose 6-phosphate (R01600, EC 2.7.1.2). Catalysed by glucokinase: glk; glucokinase: glcK.
  alpha-D-Glucose 6-phosphate <=> beta-D-Glucose 6-phosphate (R02739, EC 5.3.1.9). Catalysed by glucose-6-phosphate isomerase: pgi_1, pgi_2.
  alpha-D-Glucose 6-phosphate <=> beta-D-Fructose 6-phosphate (R02740, EC 5.3.1.9). Catalysed by glucose-6-phosphate isomerase: pgi_1, pgi_2.
  D-Fructose 6-phosphate <=> D-Fructose 1,6-bisphosphate. Diphosphate + D-Fructose 6-phosphate <=> Orthophosphate + D-Fructose 1,6-bisphosphate (R00764, EC 2.7.1.90). Catalysed by ATP-dependent phosphofructokinase / diphosphate-dependent phosphofructokinase: pfp_2, pfp_3.
  Pyruvate <=> Phosphoenolpyruvate. ATP + Pyruvate + Orthophosphate <=> AMP + Phosphoenolpyruvate + Diphosphate (R00206, EC 2.7.9.1). Catalysed by pyruvate, orthophosphate dikinase: ppdK (SMSP2_00749).
  Ethanol <=> Acetaldehyde. Ethanol + NADP+ <=> Acetaldehyde + NADPH + H+ (R00746, EC 1.1.1.2). Catalysed by alcohol dehydrogenase (NADP+): dkgA (SMSP2_00412).
  D-Glucose 1-phosphate => alpha-D-Glucose. D-Glucose 1-phosphate + H2O <=> alpha-D-Glucose + Orthophosphate (R00947, EC 3.1.3.10). Catalysed by glucose-1-phosphatase: yihX_1 (SMSP2_01258), yihX_2 (SMSP2_01260).

Modules complete in this genome:
  Pyruvate oxidation, pyruvate => acetyl-CoA (M00307)
